Disease: Birth Weight
Species: Mus musculus
Database: Rat Genome Database disease ontology annotations
Description: The mass or quantity of heaviness of an individual at BIRTH. It is expressed by units of pounds or kilograms.
Identifier: DOID:9003996
Synonyms: Birth Weights
Parent terms: is a Body Weight
Child terms with annotated genes: Fetal Macrosomia (11)
Evidence codes: ISO sequence orthology

Genes annotated directly (18):
- Cyp1a1 (cytochrome P450, family 1, subfamily a, polypeptide 1): ISO from CTD PMID:27592400
- Ndn (necdin, MAGE family member): ISO from CTD PMID:31082282
- Dhrs9 (dehydrogenase/reductase 9): ISO from CTD PMID:34200176
- Enpp2 (ectonucleotide pyrophosphatase/phosphodiesterase 2): ISO from CTD PMID:23866971
- Pon1 (paraoxonase 1): ISO from CTD PMID:17237730
- Adrb1 (adrenergic receptor, beta 1): ISO from CTD PMID:23202124
- Hfe (homeostatic iron regulator): ISO from CTD PMID:20659343
- Ahr (aryl-hydrocarbon receptor): ISO from CTD PMID:27592400
- Nfe2l2 (nuclear factor, erythroid derived 2, like 2): ISO from CTD PMID:39038764
- Lcorl (ligand dependent nuclear receptor corepressor-like): ISO from CTD PMID:23202124
- Dlx5 (distal-less homeobox 5): ISO from CTD PMID:31082282
- Cdkal1 (CDK5 regulatory subunit associated protein 1-like 1): ISO from CTD PMID:23202124
- As3mt (arsenite methyltransferase): ISO from CTD PMID:26928318
- Adcy5 (adenylate cyclase 5): ISO from CTD PMID:23202124
- Xrcc1 (X-ray repair complementing 1): ISO from CTD PMID:27592400
- H19 (H19, imprinted maternally expressed transcript): ISO from CTD PMID:31082282
- Mbl2 (mannose-binding lectin (protein C) 2): ISO from CTD PMID:20923744
- Hmga2 (high mobility group AT-hook 2): ISO from CTD PMID:23202124

Further genes annotated to more specific terms (11):
Dis3, Lipc, Nf1, Igfbp3, Hnf4a, Rnf135, Ctr9, Nynrin, Trim28, Dis3l2, Igf1
